Nucleotides and nucleic acids in Entomoplasma somnilux ATCC 49194
Subsystem of EMBL GEMs Entomoplasma somnilux ATCC 49194, a genome-scale metabolic model of Entomoplasma somnilux ATCC 49194. It holds 6 reactions and 2 genes.
The model file names no subsystems; reactions are grouped by the subsystem or pathway that their identifiers have in BiGG, VMH, KEGG or MetaCyc, so a group may be only a fragment of its pathway.

- ATP + Deoxycytidine -> ADP + DCMP + H+ in the cytosol. Deoxycytidine kinase (EC 2.7.1.145, 2.7.1.213, 2.7.1.74), encoded by WP_024863371.1.
- GTP + Nicotinamide adenine dinucleotide -> GDP + H+ + Nicotinamide adenine dinucleotide phosphate in the cytosol. NAD kinase  GTP (EC 2.7.1.23), encoded by WP_024863415.1.
- DATP + Nicotinamide adenine dinucleotide -> DADP + H+ + Nicotinamide adenine dinucleotide phosphate in the cytosol. NAD kinase  dATP (EC 2.7.1.23), encoded by WP_024863415.1.
- DGTP + Nicotinamide adenine dinucleotide -> DGDP + H+ + Nicotinamide adenine dinucleotide phosphate in the cytosol. NAD kinase  dGTP (EC 2.7.1.23), encoded by WP_024863415.1.
- DCTP + Nicotinamide adenine dinucleotide -> DCDP + H+ + Nicotinamide adenine dinucleotide phosphate in the cytosol. NAD kinase  dCTP (EC 2.7.1.23), encoded by WP_024863415.1.
- DTTP + Nicotinamide adenine dinucleotide -> DTDP + H+ + Nicotinamide adenine dinucleotide phosphate in the cytosol. NAD kinase  dTTP (EC 2.7.1.23), encoded by WP_024863415.1.

Genes: WP_024863371.1, WP_024863415.1